Murein Recycling in Terasakiispira papahanaumokuakeensis PH27A
Subsystem of EMBL GEMs Terasakiispira papahanaumokuakeensis PH27A, a genome-scale metabolic model of Terasakiispira papahanaumokuakeensis PH27A. It holds 29 reactions and 21 genes.
The model file names no subsystems; reactions are grouped by the subsystem or pathway that their identifiers have in BiGG, VMH, KEGG or MetaCyc, so a group may be only a fragment of its pathway.

- D-Alanyl-D-alanine + H2O => 2 D-Alanine in the cytosol. D-alanine-D-alanine dipeptidase (EC 3.4.13.22), encoded by WP_069000477.1.
- L-alanine-L-glutamate + H2O => L-Alanine + L-Glutamate in the cytosol. L-alanyl-gamma-L-glutamate peptidase (EC 3.4.13.18), encoded by WP_068997458.1.
- H2O + Two disacharide linked murein units, tripeptide crosslinked tetrapeptide (A2pm->D-ala) (middle of chain) => Two linked disacharide tetrapeptide and tripeptide murein units (uncrosslinked, middle of chain) in the periplasm. Murein D,D-endopeptidase (murein3px4p) (periplasm), encoded by WP_068997309.1.
- Two linked disacharide tetrapeptide and tripeptide murein units (uncrosslinked, middle of chain) => N-Acetyl-D-glucosamine(anhydrous)N-Acetylmuramyl-tripeptide + N-Acetyl-D-glucosamine(anhydrous)N-Acetylmuramyl-tetrapeptide in the periplasm. Murein lytic transglycosylase (murein4p3p) (periplasm), encoded by WP_068996777.1 or WP_068997334.1 or WP_068997640.1 or WP_068998632.1 or WP_084004424.1 or WP_084004810.1.
- N-Acetyl-D-glucosamine(anhydrous)N-Acetylmuramyl-tripeptide + H2O => L-alanine-D-glutamate-meso-2,6-diaminoheptanedioate + N-Acetyl-D-glucosamine(anhydrous)N-Acetylmuramic acid in the periplasm. N-Acetyl-D-glucosamine(anhydrous)N-Acetylmuramyl-tripeptide amidase (periplasm), encoded by WP_084004763.1.
- N-Acetyl-D-glucosamine(anhydrous)N-Acetylmuramic acid [periplasm] + H+ [periplasm] => N-Acetyl-D-glucosamine(anhydrous)N-Acetylmuramic acid [cytosol] + H+ [cytosol]. GlcNAc-anhMurNAc transport in via proton symport (periplasm), encoded by WP_084004802.1.
- N-Acetyl-D-glucosamine(anhydrous)N-Acetylmuramic acid + H2O => N-Acetyl-D-glucosamine + 1,6-anhydrous-N-Acetylmuramate in the cytosol. N-Acetyl-D-glucosamine(anhydrous)N-Acetylmuramyl beta -1,4-N-acetylglucosaminidase, encoded by WP_084004458.1.
- N-Acetyl-D-glucosamine + ATP => N-Acetyl-D-glucosamine 6-phosphate + ADP + H+ in the cytosol. N-acetylglucosamine kinase (EC 2.7.1.59), no gene assigned.
- 1,6-anhydrous-N-Acetylmuramate + ATP + H2O => N-acetylmuramate 6-phosphate + ADP + H+ in the cytosol. 1,6-anhydrous-N-Acetylmuramate kinase, encoded by WP_084004694.1.
- N-Acetyl-D-glucosamine(anhydrous)N-Acetylmuramyl-tripeptide [periplasm] + H+ [periplasm] => N-Acetyl-D-glucosamine(anhydrous)N-Acetylmuramyl-tripeptide [cytosol] + H+ [cytosol]. GlcNAc-anhMurNAc tripeptide transport in via proton symport (periplasm), encoded by WP_084004802.1.
- N-Acetyl-D-glucosamine(anhydrous)N-Acetylmuramyl-tripeptide + H2O => L-alanine-D-glutamate-meso-2,6-diaminoheptanedioate + N-Acetyl-D-glucosamine(anhydrous)N-Acetylmuramic acid in the cytosol. N-Acetyl-D-glucosamine(anhydrous)N-Acetylmuramyl-tripeptide amidase, encoded by WP_069000403.1.
- L-alanine-D-glutamate-meso-2,6-diaminoheptanedioate + ATP + UDP-N-acetylmuramate => ADP + H+ + Phosphate + UDP-N-acetylmuramoyl-L-alanyl-D-gamma-glutamyl-meso-2,6-diaminopimelate in the cytosol. UDP-N-acetylmuramate:L-alanyl-gamma-D-glutamyl-meso-diaminopimelate ligase, encoded by WP_068998649.1.
- N-Acetyl-D-glucosamine(anhydrous)N-Acetylmuramyl-tripeptide + H2O => N-Acetyl-D-glucosamine + 1,6-anhydrous-N-Acetylmuramyl-tripeptide in the cytosol. N-Acetyl-D-glucosamine(anhydrous)N-Acetylmuramyl-tripeptide beta -1,4-N-acetylglucosaminidase, encoded by WP_084004458.1.
- 1,6-anhydrous-N-Acetylmuramyl-tripeptide + H2O => L-alanine-D-glutamate-meso-2,6-diaminoheptanedioate + 1,6-anhydrous-N-Acetylmuramate in the cytosol. Anhydrous-N-Acetylmuramyl-tripeptide amidase, encoded by WP_069000403.1.
- N-Acetyl-D-glucosamine(anhydrous)N-Acetylmuramyl-tetrapeptide + H2O => L-alanine-D-glutamate-meso-2,6-diaminoheptanedioate-D-alanine + N-Acetyl-D-glucosamine(anhydrous)N-Acetylmuramic acid in the periplasm. N-Acetyl-D-glucosamine(anhydrous)N-Acetylmuramyl-tetrapeptide amidase (periplasm), encoded by WP_084004763.1.
- N-Acetyl-D-glucosamine(anhydrous)N-Acetylmuramyl-tetrapeptide [periplasm] + H+ [periplasm] => N-Acetyl-D-glucosamine(anhydrous)N-Acetylmuramyl-tetrapeptide [cytosol] + H+ [cytosol]. GlcNAc-anhMurNAc tetrapeptide transport in via proton symport (periplasm), encoded by WP_084004802.1.
- N-Acetyl-D-glucosamine(anhydrous)N-Acetylmuramyl-tetrapeptide + H2O => L-alanine-D-glutamate-meso-2,6-diaminoheptanedioate-D-alanine + N-Acetyl-D-glucosamine(anhydrous)N-Acetylmuramic acid in the cytosol. N-Acetyl-D-glucosamine(anhydrous)N-Acetylmuramyl-tetrapeptide amidase, encoded by WP_069000403.1.
- L-alanine-D-glutamate-meso-2,6-diaminoheptanedioate-D-alanine + ATP + UDP-N-acetylmuramate => ADP + H+ + Phosphate + UDP-N-acetylmuramoyl-L-alanyl-D-gamma-glutamyl-meso-2,6-diaminopimelate-D-alanine in the cytosol. UDP-N-acetylmuramate:L-alanyl-gamma-D-glutamyl-meso-diaminopimelate-D-alanine ligase, encoded by WP_068998649.1.
- H2O + UDP-N-acetylmuramoyl-L-alanyl-D-gamma-glutamyl-meso-2,6-diaminopimelate-D-alanine => D-Alanine + UDP-N-acetylmuramoyl-L-alanyl-D-gamma-glutamyl-meso-2,6-diaminopimelate in the cytosol. UDP-N-acetylmuramoyl-L-alanyl-D-gamma-glutamyl-meso-2,6-diaminopimelate-D-alanine L,D-carboxypeptidase, no gene assigned.
- N-Acetyl-D-glucosamine(anhydrous)N-Acetylmuramyl-tetrapeptide + H2O => N-Acetyl-D-glucosamine + 1,6-anhydrous-N-Acetylmuramyl-tetrapeptide in the cytosol. N-Acetyl-D-glucosamine(anhydrous)N-Acetylmuramyl-tetrapeptide beta -1,4-N-acetylglucosaminidase, encoded by WP_084004458.1.
- 1,6-anhydrous-N-Acetylmuramyl-tetrapeptide + H2O => L-alanine-D-glutamate-meso-2,6-diaminoheptanedioate-D-alanine + 1,6-anhydrous-N-Acetylmuramate in the cytosol. Anhydrous-N-Acetylmuramyl-tetrapeptide amidase, encoded by WP_069000403.1.
- H2O + Two disacharide linked murein units, pentapeptide crosslinked tetrapeptide (A2pm->D-ala) (middle of chain) => Two linked disacharide pentapeptide and tetrapeptide murein units (uncrosslinked, middle of chain) in the periplasm. Murein D,D-endopeptidase (murein5px4p) (periplasm), encoded by WP_068997309.1.
- H2O + Three disacharide linked murein units (tetrapeptide crosslinked tetrapeptide (A2pm->D-ala) & tetrapeptide corsslinked tetrapeptide (A2pm->D-ala)) (middle of chain) => Three disacharide linked murein units (tetrapeptide crosslinked tetrapeptide (A2pm->D-ala), one uncrosslinked tetrapaptide) (middle of chain) in the periplasm. Murein D,D-endopeptidase (murein4px4px4p) (periplasm), encoded by WP_068997309.1.
- Three disacharide linked murein units (tetrapeptide crosslinked tetrapeptide (A2pm->D-ala), one uncrosslinked tetrapaptide) (middle of chain) => N-Acetyl-D-glucosamine(anhydrous)N-Acetylmuramyl-tetrapeptide + Two disacharide linked murein units, tetrapeptide corsslinked tetrapeptide (A2pm->D-ala) (middle of chain) in the periplasm. Murein lytic transglycosylase (murein4px4p4p) (periplasm), encoded by WP_068996777.1 or WP_068997334.1 or WP_068997640.1 or WP_068998632.1 or WP_084004424.1 or WP_084004810.1.
- H2O + Two disacharide linked murein units, tetrapeptide corsslinked tetrapeptide (A2pm->D-ala) (middle of chain) => Two linked disacharide tetrapeptide murein units (uncrosslinked, middle of chain) in the periplasm. Murein D,D-endopeptidase (murein4px4p) (periplasm), encoded by WP_068997309.1.
- Two linked disacharide tetrapeptide murein units (uncrosslinked, middle of chain) => 2 N-Acetyl-D-glucosamine(anhydrous)N-Acetylmuramyl-tetrapeptide in the periplasm. Murein lytic transglycosylase (murein4p4p) (periplasm), encoded by WP_068996777.1 or WP_068997334.1 or WP_068997640.1 or WP_068998632.1 or WP_084004424.1 or WP_084004810.1.
- H2O + Two disacharide linked murein units, tripeptide crosslinked tripeptide (A2pm->A2pm) (middle of chain) => Two linked disacharide tripeptide murein units (uncrosslinked, middle of chain) in the periplasm. Murein L,D-endopeptidase (murein3px3p) (periplasm), encoded by WP_068999467.1 or WP_068999715.1 or WP_069000190.1 or WP_084004370.1 or WP_084004462.1 or WP_084004845.1.
- Two linked disacharide tripeptide murein units (uncrosslinked, middle of chain) => 2 N-Acetyl-D-glucosamine(anhydrous)N-Acetylmuramyl-tripeptide in the periplasm. Murein lytic transglycosylase (murein3p3p) (periplasm), encoded by WP_068996777.1 or WP_068997334.1 or WP_068997640.1 or WP_068998632.1 or WP_084004424.1 or WP_084004810.1.
- H2O + Two disacharide linked murein units, pentapeptide corsslinked tripeptide (A2pm->A2pm) (middle of chain) => Two linked disacharide pentapeptide and tripeptide murein units (uncrosslinked, middle of chain) in the periplasm. Murein L,D-endopeptidase (murein5px3p) (periplasm), encoded by WP_068999467.1 or WP_068999715.1 or WP_069000190.1 or WP_084004370.1 or WP_084004462.1 or WP_084004845.1.

Genes: WP_069000403.1, WP_084004763.1, WP_084004458.1, WP_084004802.1, WP_069000477.1, WP_084004694.1, WP_068997458.1, WP_068997309.1, WP_068999467.1, WP_068999715.1, WP_069000190.1, WP_084004370.1, WP_084004462.1, WP_084004845.1, WP_068996777.1, WP_068997334.1, WP_068997640.1, WP_068998632.1, WP_084004424.1, WP_084004810.1, WP_068998649.1